Organism: Manihot esculenta
Source: MapMan bin assignment (MapMan store resource 540)

Cytosolic glucanotransferase (1):
LOC110620872

Cytosolic alpha-glucan phosphorylase (2):
- LOC110604394 (glycogen phosphorylase 1)
- LOC110608690 (alpha-glucan phosphorylase, H isozyme)

MapMan bin: Carbohydrate metabolism > starch metabolism > degradation > maltose metabolism
Identifier: 3.2.3.5
Parent bin: Carbohydrate metabolism > starch metabolism > degradation
Child terms with annotated genes: Carbohydrate metabolism > starch metabolism > degradation > maltose metabolism > cytosolic glucanotransferase (DPE2) (1); Carbohydrate metabolism > starch metabolism > degradation > maltose metabolism > cytosolic alpha-glucan phosphorylase (2)
